Sulfur metabolism - Pseudonocardia dioxanivorans
KEGG pathway pdx00920
Organism: Pseudonocardia dioxanivorans (Prokaryotes > Bacteria > Actinomycetota > Pseudonocardia)
Genes are placed on KEGG's reference pathway by orthology. The organism may not use every step.
Class: Metabolism > Energy metabolism

Sulfur is an essential element for life and the metabolism of organic sulfur compounds plays an important role in the global sulfur cycle. Sulfur occurs in various oxidation states ranging from +6 in sulfate to -2 in sulfide (H2S). Sulfate reduction can occur in both an energy consuming assimilatory pathway and an energy producing dissimilatory pathway. The assimilatory pathway, which is found in a wide range of organisms, produces reduced sulfur compounds for the biosynthesis of S-containing amino acids and does not lead to direct excretion of sulfide. In the dissimilatory pathway, which is restricted to obligatory anaerobic bacterial and archaeal lineages, sulfate (or sulfur) is the terminal electron acceptor of the respiratory chain producing large quantities of inorganic sulfide. Both pathways start from the activation of sulfate by reaction with ATP to form adenylyl sulfate (APS). In the assimilatory pathway APS is converted to 3'-phosphoadenylyl sulfate (PAPS) and then reduced to sulfite, and sulfite is further reduced to sulfide by the assimilatory sulfite reductase. In the dissimilatory pathway APS is directly reduced to sulfite, and sulfite is further reduced to sulfide by the dissimilatory sulfite reductase. The capacity for oxidation of sulfur is quite widespread among bacteria and archaea, comprising phototrophs and chemolithoautotrophs. The SOX (sulfur-oxidation) system is a well-known sulfur oxidation pathway and is found in both photosynthetic and non-photosynthetic sulfur-oxidizing bacteria. Green sulfur bacteria and purple sulfur bacteria carry out anoxygenic photosynthesis with reduced sulfur compounds such as sulfide and elemental sulfur, as well as thiosulfate (in some species with the SOX system), as the electron donor for photoautotrophic growth. In some chemolithoautotrophic sulfur oxidizers (such as Thiobacillus denitrificans), it has been suggested that dissimilatory sulfur reduction enzymes operate in the reverse direction, forming a sulfur oxidation pathway from sulfite to APS and then to sulfate.

## Assimilatory sulfate reduction, sulfate => H2S (module M00176, partly present)
Step 1: Sulfate <=> Adenylyl sulfate. ATP + Sulfate <=> Diphosphate + Adenylyl sulfate (R00529, EC 2.7.7.4). Catalysed by sulfate adenylyltransferase subunit 1: Psed_4509; sulfate adenylyltransferase subunit 2: Psed_4508.
Step 2: Adenylyl sulfate => 3'-Phosphoadenylyl sulfate. Reaction R00509. No gene is listed for this step.
Step 3: 3'-Phosphoadenylyl sulfate => Sulfite. Thioredoxin + 3'-Phosphoadenylyl sulfate <=> Thioredoxin disulfide + Sulfite + Adenosine 3',5'-bisphosphate (R02021, EC 1.8.4.8). Catalysed by phosphoadenosine phosphosulfate reductase: Psed_4507.
Step 4: Sulfite <=> Hydrogen sulfide. Hydrogen sulfide + 6 Oxidized ferredoxin + 3 H2O <=> Sulfite + 6 Reduced ferredoxin + 6 H+ (R00859, EC 1.8.7.1). Catalysed by sulfite reductase (ferredoxin): Psed_4505.

## Further reactions
- 3-(Methylthio)propanoyl-CoA => 3-(Methylthio)acryloyl-CoA. 3-(Methylthio)propanoyl-CoA + Acceptor <=> 3-(Methylthio)acryloyl-CoA + Reduced acceptor (R11130, EC 1.3.99.41). Catalysed by 3-(methylsulfanyl)propanoyl-CoA dehydrogenase: Psed_6770.
- O-Acetyl-L-serine + Hydrogen sulfide => L-Cysteine. O-Acetyl-L-serine + Hydrogen sulfide <=> L-Cysteine + Acetate (R00897, EC 2.5.1.47). Catalysed by cysteine synthase: Psed_4039.
- Thiosulfate => Tetrathionate. 2 Thiosulfate + Decylubiquinone <=> Tetrathionate + Decylubiquinol (R07177, EC 1.8.5.2). Catalysed by thiosulfate dehydrogenase (quinone) large subunit: Psed_2433.
- 3'-Phosphoadenylyl sulfate => Adenylyl sulfate. 3'-Phosphoadenylyl sulfate + H2O <=> Adenylyl sulfate + Orthophosphate (R00508, EC 3.1.3.7). Catalysed by bifunctional oligoribonuclease and PAP phosphatase NrnA: Psed_4670.
- O-Succinyl-L-homoserine + Hydrogen sulfide => Succinate + L-Homocysteine. O-Succinyl-L-homoserine + Hydrogen sulfide <=> L-Homocysteine + Succinate (R01288, EC 2.5.1.48). Catalysed by cystathionine gamma-synthase: Psed_0939.
- Thiosulfate => Sulfite. Thiosulfate + Cyanide ion <=> Sulfite + Thiocyanate (R01931, EC 2.8.1.1). Catalysed by thiosulfate/3-mercaptopyruvate sulfurtransferase: Psed_6258, Psed_5264, Psed_0455, Psed_2199, Psed_4901.
- L-Homoserine => O-Succinyl-L-homoserine. Succinyl-CoA + L-Homoserine <=> CoA + O-Succinyl-L-homoserine (R01777, EC 2.3.1.46). Catalysed by homoserine O-acetyltransferase/O-succinyltransferase: Psed_4685, Psed_3798.
- Alkanesulfonate => Sulfite. Alkanesulfonate + Reduced FMN + Oxygen <=> Aldehyde + FMN + Sulfite + H2O (R07210, EC 1.14.14.5). Catalysed by FMN reductase: Psed_2975; alkanesulfonate monooxygenase: Psed_4517, Psed_2200, Psed_2193.
- Methanesulfonic acid => Sulfite. Methanesulfonic acid + NADH + H+ + Oxygen <=> Formaldehyde + NAD+ + Sulfite + H2O (R09513, EC 1.14.13.111). Catalysed by toluene monooxygenase system ferredoxin subunit: Psed_1157, Psed_6060, Psed_0811, Psed_1440.
- Methanesulfonic acid => Sulfite. Methanesulfonic acid + Reduced FMN + Oxygen <=> FMN + Sulfite + H2O + Formaldehyde (R10206, EC 1.14.14.34, 1.14.14.5). Catalysed by FMN reductase: Psed_2975; alkanesulfonate monooxygenase: Psed_4517, Psed_2200, Psed_2193.

## Other genes on the map
- Psed_4510: aliphatic sulfonates family ABC transporter, periplasmic ligand-binding protein [K15553]
- Psed_5966: ABC transporter substrate-binding protein [K15553]
- Psed_4512: ABC-type transporter, integral membrane subunit [K15554]
- Psed_5965: ABC-type transporter, integral membrane subunit [K15554]
- Psed_5964: Taurine-transporting ATPase [K15555; EC 7.6.2.14]
- Psed_4511: Taurine-transporting ATPase [K15555; EC 7.6.2.14]

## Compounds on the reference map, across all species
Acetate; Succinate; 3'-Phosphoadenylyl sulfate; Adenosine 3',5'-bisphosphate; Sulfate; L-Serine; Acetaldehyde; Sulfur; Sulfite; L-Cysteine; L-Homocysteine; Adenylyl sulfate; Taurine; L-Homoserine; Hydrogen sulfide; Thiosulfate; Methanethiol; Dimethyl sulfide; O-Acetyl-L-serine; O-Succinyl-L-homoserine; Trithionate; Tetrathionate; 2-(Methylthio)ethanesulfonate; S,S-Dimethyl-beta-propiothetin; 3-(Methylthio)propanoate; Dimethyl sulfone; Dimethyl sulfoxide; Methanesulfonic acid; Alkanesulfonate; S-Sulfanylglutathione; Polysulfide; 3-(Methylthio)propanoyl-CoA; 3-(Methylthio)acryloyl-CoA; Protein-trisulfide

## Related pathways
- Glycine, serine and threonine metabolism; Cysteine and methionine metabolism; Methane metabolism
